Cellular respiration > tricarboxylic acid cycle > aconitase (ACO)
Manihot esculenta, MapMan bin assignment (MapMan store resource 540)

Identifier: 2.3.2
Parent bin: Cellular respiration > tricarboxylic acid cycle

Genes assigned to this bin (4):
LOC110629776, LOC110611409, LOC110609582, LOC110627474
